4-aminobutanoate degradation in Serendipita indica DSM 11827

Class: Amino-acid degradation. Proteins placed by automatic annotation (unreviewed entries).

Member: succinate-semialdehyde dehydrogenase (NAD(+)) (EC 1.2.1.24); succinate-semialdehyde dehydrogenase [NAD(P)(+)] (EC 1.2.1.16); succinate-semialdehyde dehydrogenase (NADP(+)) (EC 1.2.1.79). Genes: PIIN_04530 (G4TH00)
  succinate semialdehyde + NAD(+) + H2O = succinate + NADH + 2 H(+) [RHEA:13217]
  succinate semialdehyde + NADP(+) + H2O = succinate + NADPH + 2 H(+) [RHEA:13213]
